A KEGG organism pathway
Organism: Magnetovirga frankeli (Prokaryotes > Bacteria > other Gammaproteobacteria > Magnetovirga)
Genes are placed on KEGG's reference pathway by orthology. The organism may not use every step.
Only part of this genome's gene assignments is listed here.

## Reactions
UDP-alpha-D-galactose <=> UDP-glucose. UDP-glucose <=> UDP-alpha-D-galactose (R00291, EC 5.1.3.2). Catalysed by UDP-glucose 4-epimerase: galE (D5125_02500).
D-Tagatose 6-phosphate <=> D-Tagatose 1,6-bisphosphate. D-Tagatose 6-phosphate + ATP <=> D-Tagatose 1,6-bisphosphate + ADP (R03236, EC 2.7.1.11). Catalysed by ATP-dependent phosphofructokinase / diphosphate-dependent phosphofructokinase: D5125_06470.
D-Glucose 1-phosphate <=> UDP-glucose. UTP + D-Glucose 1-phosphate <=> Diphosphate + UDP-glucose (R00289, EC 2.7.7.9). Catalysed by UTP--glucose-1-phosphate uridylyltransferase: galU (D5125_15635).

The pathway described above: Galactose metabolism - Magnetovirga frankeli
KEGG pathway mfra00052
Class: Metabolism > Carbohydrate metabolism

## Modules complete in this genome
UDP-Galf biosynthesis, UDP-Glc => UDP-Galf (M01004)
